4-aminobutanoate degradation in Scedosporium apiospermum

Class: Amino-acid degradation. Proteins placed by automatic annotation (unreviewed entries).

Member: succinate-semialdehyde dehydrogenase (NAD(+)) (EC 1.2.1.24); succinate-semialdehyde dehydrogenase [NAD(P)(+)] (EC 1.2.1.16); succinate-semialdehyde dehydrogenase (NADP(+)) (EC 1.2.1.79). Genes: SAPIO_CDS1432 (A0A084GFB1)
  succinate semialdehyde + NAD(+) + H2O = succinate + NADH + 2 H(+) [RHEA:13217]
  succinate semialdehyde + NADP(+) + H2O = succinate + NADPH + 2 H(+) [RHEA:13213]
